# DSG3
Organism: Callithrix jacchus

Receptors in cell-cell communication lists:
1. DSC2: listed by ConnectomeDB2025; inferred from the human pair; PMID 27298358
2. DSG3: listed by ConnectomeDB2025; inferred from the human pair; PMID 21098030